# Homologous recombination - Vagococcus intermedius
KEGG pathway vie03440
Organism: Vagococcus intermedius (Prokaryotes > Bacteria > Bacilli > Vagococcus)
Projected from a reference pathway through KEGG orthologs, so not all of it need apply to this organism.
Class: Genetic Information Processing > Replication and repair

Homologous recombination (HR) is essential for the accurate repair of DNA double-strand breaks (DSBs), potentially lethal lesions. HR takes place in the late S-G2 phase of the cell cycle and involves the generation of a single-stranded region of DNA, followed by strand invasion, formation of a Holliday junction, DNA synthesis using the intact strand as a template, branch migration and resolution. It is investigated that RecA/Rad51 family proteins play a central role. The breast cancer susceptibility protein Brca2 and the RecQ helicase BLM (Bloom syndrome mutated) are tumor suppressors that maintain genome integrity, at least in part, through HR.

Genes
* recJ (OL234_06565): single-stranded-DNA-specific exonuclease RecJ [K07462; EC 3.1.-.-]
* ssb (OL234_00035): single-stranded DNA-binding protein [K03111]
* recF (OL234_00015): DNA replication/repair protein RecF [K03629]
* recO (OL234_03265): DNA repair protein RecO [K03584]
* recR (OL234_07720): recombination mediator RecR [K06187]
* recA (OL234_00510): recombinase RecA [K03553]
* polA (OL234_06840): DNA polymerase I [K02335; EC 2.7.7.7]
* ruvA (OL234_00545): Holliday junction branch migration protein RuvA [K03550]
* ruvB (OL234_00550): Holliday junction branch migration DNA helicase RuvB [K03551; EC 5.6.2.4]
* recG (OL234_09390): ATP-dependent DNA helicase RecG [K03655; EC 5.6.2.4]
* OL234_02010: ATP-dependent RecD-like DNA helicase [K03581; EC 3.1.11.5]
* dnaE (OL234_04515): DNA polymerase III subunit alpha [K02337; EC 2.7.7.7]
* OL234_07160: PolC-type DNA polymerase III [K03763; EC 2.7.7.7]
* dnaN (OL234_00005): DNA polymerase III subunit beta [K02338; EC 2.7.7.7]
* dnaX (OL234_07730): DNA polymerase III subunit gamma/tau [K02343; EC 2.7.7.7]
* holA (OL234_08145): DNA polymerase III subunit delta [K02340; EC 2.7.7.7]
* holB (OL234_07705): DNA polymerase III subunit delta' [K02341; EC 2.7.7.7]
* OL234_10160: 3'-5' exonuclease [K02342; EC 2.7.7.7]
* priA (OL234_09450): primosomal protein N' [K04066; EC 5.6.2.4]
